UMP biosynthesis via de novo pathway in Salmo trutta

Class: Pyrimidine metabolism. Proteins placed by automatic annotation (unreviewed entries).

Sub-pathway: (S)-dihydroorotate from bicarbonate
Step 2 of 3: aspartate carbamoyltransferase (EC 2.1.3.2); carbamoyl-phosphate synthase (glutamine-hydrolyzing) (EC 6.3.5.5); dihydroorotase (EC 3.5.2.3); carbamoyl-phosphate synthase (ammonia) (EC 6.3.4.16); glutaminase (EC 3.5.1.2). Genes: CAD (A0A673YSS9)
  carbamoyl phosphate + L-aspartate = N-carbamoyl-L-aspartate + phosphate + H(+) [RHEA:20013]
  hydrogencarbonate + L-glutamine + 2 ATP + H2O = carbamoyl phosphate + L-glutamate + 2 ADP + phosphate + 2 H(+) [RHEA:18633]
  (S)-dihydroorotate + H2O = N-carbamoyl-L-aspartate + H(+) [RHEA:24296]
  hydrogencarbonate + NH4(+) + 2 ATP = carbamoyl phosphate + 2 ADP + phosphate + 2 H(+) [RHEA:18029]
  L-glutamine + H2O = L-glutamate + NH4(+) [RHEA:15889]

Sub-pathway: orotate from (S)-dihydroorotate (quinone route)
Step 1 of 1: dihydroorotate dehydrogenase (quinone) (EC 1.3.5.2). Genes: DHODH (A0A673WZA6)
  (S)-dihydroorotate + a quinone = orotate + a quinol [RHEA:30187]

Sub-pathway: UMP from orotate
Step 2 of 2: orotidine-5'-phosphate decarboxylase (EC 4.1.1.23); orotate phosphoribosyltransferase (EC 2.4.2.10). Genes: UMPS (A0A674C8T5)
  orotidine 5'-phosphate + H(+) = UMP + CO2 [RHEA:11596]
  orotidine 5'-phosphate + diphosphate = orotate + 5-phospho-alpha-D-ribose 1-diphosphate [RHEA:10380]
